Mannose type O-glycan biosynthesis - Streptomyces huasconensis
KEGG pathway shk00515
Organism: Streptomyces huasconensis (Prokaryotes > Bacteria > Actinomycetota > Streptomyces)
The steps and any description are KEGG's general ones. This genome's genes are matched to them by orthology.
Class: Metabolism > Glycan biosynthesis and metabolism

## Reactions
- Dolichyl phosphate D-mannose + [Protein]-L-serine => (Man)1 (Ser/Thr)1. Dolichyl phosphate D-mannose + [Protein]-L-serine <=> Dolichyl phosphate + G13027 (R07620, EC 2.4.1.109). Catalysed by dolichyl-phosphate-mannose-protein mannosyltransferase: J2N69_14735.
